Glycolysis / Gluconeogenesis in Actinobaculum massiliense FC3
Subsystem of EMBL GEMs Actinobaculum massiliense FC3, a genome-scale metabolic model of Actinobaculum massiliense FC3. It holds 20 reactions and 26 genes.
The model file names no subsystems; reactions are grouped by the subsystem or pathway that their identifiers have in BiGG, VMH, KEGG or MetaCyc, so a group may be only a fragment of its pathway.

1. Alcohol dehydrogenase (ethanol, NADP), EC 1.1.1.1, 1.1.1.184, 1.1.1.2
   Ethanol + Nicotinamide adenine dinucleotide phosphate <=> Acetaldehyde + H+ + Nicotinamide adenine dinucleotide phosphate - reduced  (cytosol)
   Genes: WP_007000472.1

2. Enolase, EC 4.2.1.11
   D-Glycerate 2-phosphate <=> H2O + Phosphoenolpyruvate  (cytosol)
   Genes: WP_007001338.1

3. Pyruvate kinase, EC 2.7.1.40
   ADP + H+ + Phosphoenolpyruvate => ATP + Pyruvate  (cytosol)
   Genes: WP_007001732.1

4. L-lactate dehydrogenase, EC 1.1.1.27
   L-Lactate + Nicotinamide adenine dinucleotide <=> H+ + Nicotinamide adenine dinucleotide - reduced + Pyruvate  (cytosol)
   Genes: WP_007001369.1

5. Phosphoglycerate mutase, EC 5.4.2.12
   D-Glycerate 2-phosphate <=> 3-Phospho-D-glycerate  (cytosol)
   Genes: WP_007000652.1 or WP_007001228.1 or WP_007001685.1

6. Phosphoglycerate kinase, EC 2.7.2.3
   3-Phospho-D-glycerate + ATP <=> 3-Phospho-D-glyceroyl phosphate + ADP  (cytosol)
   Genes: WP_007001749.1

7. Glyceraldehyde-3-phosphate dehydrogenase, EC 1.2.1.59
   Glyceraldehyde 3-phosphate + Nicotinamide adenine dinucleotide + Phosphate <=> 3-Phospho-D-glyceroyl phosphate + H+ + Nicotinamide adenine dinucleotide - reduced  (cytosol)
   Genes: WP_007000923.1 or WP_007001748.1

8. Fructose-bisphosphate aldolase, EC 4.1.2.13
   D-Fructose 1,6-bisphosphate <=> Dihydroxyacetone phosphate + Glyceraldehyde 3-phosphate  (cytosol)
   Genes: WP_007001043.1

9. Triose-phosphate isomerase, EC 5.3.1.1
   Dihydroxyacetone phosphate <=> Glyceraldehyde 3-phosphate  (cytosol)
   Genes: WP_007001139.1 or WP_007001749.1 or WP_007001750.1

10. Fructose-bisphosphatase, EC 3.1.3.11
   D-Fructose 1,6-bisphosphate + H2O => D-Fructose 6-phosphate + Phosphate  (cytosol)
   Genes: WP_007000636.1

11. Phosphofructokinase, EC 2.7.1.11
   ATP + D-Fructose 6-phosphate => ADP + D-Fructose 1,6-bisphosphate + H+  (cytosol)
   Genes: WP_007000952.1 or WP_007001561.1 or WP_040316914.1

12. Glucose-6-phosphate isomerase, EC 5.3.1.9
   D-Glucose 6-phosphate <=> D-Fructose 6-phosphate  (cytosol)
   Genes: WP_007001562.1

13. Glucose-6-phosphate phosphatase, EC 3.1.3.9
   D-Glucose 6-phosphate + H2O => D-Glucose + Phosphate  (cytosol)
   Genes: WP_007001295.1

14. Hexokinase (D-glucose:ATP), EC 2.7.1.2
   ATP + D-Glucose => ADP + D-Glucose 6-phosphate + H+  (cytosol)
   Genes: WP_007000706.1 or WP_040316964.1 or WP_082628268.1

15. 1,4-alpha-glucan branching enzyme (glycogen -> bglycogen), EC 2.4.1.18
   Glycogen => Branching glycogen  (cytosol)
   Genes: WP_007000586.1

16. Glycogen phosphorylase, EC 2.4.1.1
   Branching glycogen + Phosphate => D-Glucose 1-phosphate  (cytosol)
   Genes: WP_007001050.1

17. Glucose-1-phosphate adenylyltransferase, EC 2.7.7.27
   ATP + D-Glucose 1-phosphate + H+ => ADPglucose + Diphosphate  (cytosol)
   Genes: WP_007001876.1

18. Glycogen synthase (ADPGlc), EC 2.4.1.21
   ADPglucose => ADP + Glycogen + H+  (cytosol)

19. Glycogen phosphorylase
   Glycogen + Phosphate => D-Glucose 1-phosphate  (cytosol)
   Genes: WP_007000586.1 or WP_007001050.1

20. Glycogen debranching enzyme (bglycogen -> glycogen), EC 2.4.1.18
   Branching glycogen => Glycogen  (cytosol)
   Genes: WP_007000251.1